Path2Models BMID000000142730: Fructose and mannose metabolism
Organism: Synergistetes bacterium SGP1
11 reactions and 10 genes.
The model assigns no subsystems; reactions are grouped by the KEGG pathway of their KEGG reaction, so a group may be only a fragment of its pathway. Arrows are two-way because the pipeline did not curate directions.

- D-fructofuranose 1,6-bisphosphate(4-) <-> D-glyceraldehyde 3-phosphate + glycerone phosphate in the intracellular. D-fructose-1,6-bisphosphate D-glyceraldehyde-3-phosphate-lyase (glycerone-phosphate-forming) (EC 4.1.2.13), encoded by SY1_15090.
- glycerone phosphate <-> D-glyceraldehyde 3-phosphate in the intracellular. D-glyceraldehyde-3-phosphate aldose-ketose-isomerase (EC 5.3.1.1), encoded by SY1_21680.
- D-glyceraldehyde + glycerone phosphate <-> D-fructofuranose 1-phosphate(2-) in the intracellular. D-Fructose 1-phosphate D-glyceraldehyde-3-phosphate-lyase (EC 4.1.2.13), encoded by SY1_15090.
- (S)-lactaldehyde + glycerone phosphate <-> L-fuculose 1-phosphate(2-) in the intracellular. L-Fuculose-1-phosphate lactaldehyde-lyase (EC 4.1.2.17), encoded by SY1_04430.
- H(+) + D-fructofuranose 1,6-bisphosphate(4-) + ADP <-> ATP + beta-D-fructofuranose 6-phosphate(2-) in the intracellular. ATP:D-fructose-6-phosphate 1-phosphotransferase (EC 2.7.1.11), encoded by SY1_08210 or SY1_23480 or SY1_01900.
- H2O + D-fructofuranose 1,6-bisphosphate(4-) <-> beta-D-fructofuranose 6-phosphate(2-) + phosphate in the intracellular. D-Fructose-1,6-bisphosphate 1-phosphohydrolase (EC 3.1.3.11), encoded by SY1_01900 or SY1_08210 or SY1_23480.
- beta-D-fructofuranose 6-phosphate(2-) <-> D-mannopyranose 6-phosphate(2-) in the intracellular. D-mannose-6-phosphate aldose-ketose-isomerase (EC 5.3.1.8), encoded by SY1_15260.
- alpha-D-mannose 1-phosphate(2-) <-> D-mannopyranose 6-phosphate(2-) in the intracellular. D-mannose 6-phosphate 1,6-phosphomutase (EC 5.4.2.8), encoded by SY1_23220.
- H(+) + D-fructofuranose 1,6-bisphosphate(4-) + phosphate <-> diphosphate(3-) + beta-D-fructofuranose 6-phosphate(2-) in the intracellular. diphosphate:D-fructose-6-phosphate 1-phosphotransferase (EC 2.7.1.90), encoded by SY1_01900 or SY1_08210 or SY1_23480.
- H(+) + GDP-4-dehydro-6-deoxy-alpha-D-mannose(2-) + NADPH <-> GDP-beta-L-fucose(2-) + NADP(+) in the intracellular. GDP-L-fucose:NADP+ 4-oxidoreductase (3,5-epimerizing) (EC 1.1.1.271), encoded by SY1_21620.
- H2O + GDP-4-dehydro-6-deoxy-alpha-D-mannose(2-) <-> GDP-alpha-D-mannose in the intracellular. GDP-mannose 4,6-hydro-lyase (GDP-4-dehydro-6-deoxy-D-mannose-forming) (EC 4.2.1.47), encoded by SY1_21610.

Genes: SY1_15090, SY1_21680, SY1_08210, SY1_23480, SY1_01900, SY1_15260, SY1_23220, SY1_21620, SY1_21610, SY1_04430